# Cell cycle organisation > cell cycle control > regulation > MuvB/DREAM regulatory complexes > component ALY

Organism: Erigeron canadensis
Source: MapMan bin assignment (PLAZA 5.0)

Genes assigned to this bin (2):
- ECA233G3126
- ECA236G2062

Identifier: 13.1.2.1.1
Parent bin: Cell cycle organisation > cell cycle control > regulation > MuvB/DREAM regulatory complexes
